# OB01G34420 targets (part 2 of 3)

Organism: Oryza brachyantha
Source: PlantRegMap
Method: promoter motif matches that lie in conserved elements or pass the FunTFBS conservation filter

Targets with a motif in a conserved element, continued:
OB01G49270, OB01G49280, OB01G49350, OB01G49480, OB01G49500, OB01G49520, OB01G49530, OB01G49540, OB01G49570, OB01G49580, OB01G49650, OB01G49840, OB01G49910, OB01G49920, OB01G49930, OB01G49960, OB01G50010, OB01G50050, OB01G50080, OB01G50090, OB01G50100, OB01G50120, OB01G50130, OB01G50190, OB01G50240,
OB01G50260, OB01G50350, OB01G50390, OB01G50400, OB01G50650, OB01G50670, OB01G50730, OB01G50780, OB01G50830, OB01G50910, OB01G50970, OB01G51020, OB01G51540, OB01G51590, OB01G51650, OB01G51820, OB01G51880, OB01G52030, OB01G52190, OB01G52210, OB01G52290, OB01G52500, OB01G52530, OB01G52550, OB01G52600,
OB01G52640, OB01G52720, OB01G52760, OB01G52880, OB01G52980, OB01G53030, OB01G53130, OB01G53160, OB01G53270, OB01G53280, OB01G53350, OB01G53390, OB01G53400, OB01G53630, OB01G53670, OB01G53740, OB01G54000, OB01G54010, OB01G54020, OB01G54040, OB01G54110, OB01G54120, OB01G54190, OB01G54250, OB01G54430,
OB01G54460, OB01G54490, OB01G54660, OB01G54670, OB01G54710, OB01G54770, OB01G54830, OB01G54840, OB01G54860, OB01G54990, OB01G55000, OB01G55010, OB01G55050, OB01G55070, OB01G55140, OB0216G10030, OB02G10080, OB02G10150, OB02G10230, OB02G10260, OB02G10390, OB02G10400, OB02G10420, OB02G10620, OB02G10630,
OB02G10690, OB02G10760, OB02G10830, OB02G10920, OB02G11060, OB02G11200, OB02G11250, OB02G11260, OB02G11320, OB02G11370, OB02G11430, OB02G11510, OB02G11520, OB02G11560, OB02G11570, OB02G11600, OB02G11660, OB02G11730, OB02G11780, OB02G11870, OB02G11890, OB02G11960, OB02G11980, OB02G11990, OB02G12100,
OB02G12130, OB02G12260, OB02G12360, OB02G12380, OB02G12420, OB02G12470, OB02G12480, OB02G12570, OB02G12590, OB02G12770, OB02G12790, OB02G12810, OB02G12890, OB02G12900, OB02G12950, OB02G13000, OB02G13020, OB02G13040, OB02G13170, OB02G13310, OB02G13720, OB02G13750, OB02G13760, OB02G13800, OB02G13870,
OB02G13880, OB02G14100, OB02G14170, OB02G14200, OB02G14210, OB02G14360, OB02G14370, OB02G14410, OB02G14490, OB02G14660, OB02G14800, OB02G14830, OB02G14880, OB02G15140, OB02G15150, OB02G15180, OB02G15200, OB02G15260, OB02G15310, OB02G15330, OB02G15340, OB02G15350, OB02G15400, OB02G15600, OB02G15690,
OB02G15950, OB02G15980, OB02G16100, OB02G16110, OB02G16290, OB02G16330, OB02G16370, OB02G16440, OB02G16600, OB02G16930, OB02G17040, OB02G17080, OB02G17090, OB02G17100, OB02G17110, OB02G17240, OB02G17260, OB02G17330, OB02G17470, OB02G17560, OB02G17580, OB02G17600, OB02G17660, OB02G17740, OB02G17760,
OB02G17880, OB02G17890, OB02G17940, OB02G18030, OB02G18210, OB02G18350, OB02G18390, OB02G18470, OB02G18670, OB02G18910, OB02G18920, OB02G18930, OB02G18950, OB02G19100, OB02G19350, OB02G19480, OB02G19520, OB02G19550, OB02G19620, OB02G19760, OB02G19870, OB02G19930, OB02G20020, OB02G20080, OB02G20180,
OB02G20250, OB02G20270, OB02G20350, OB02G20800, OB02G20960, OB02G21070, OB02G21150, OB02G21730, OB02G22080, OB02G22350, OB02G22370, OB02G22440, OB02G22670, OB02G22710, OB02G22720, OB02G22730, OB02G22780, OB02G22890, OB02G22900, OB02G23090, OB02G23110, OB02G23190, OB02G23210, OB02G23320, OB02G23350,
OB02G23400, OB02G23420, OB02G23440, OB02G23500, OB02G23680, OB02G23770, OB02G23980, OB02G24010, OB02G24020, OB02G24030, OB02G24180, OB02G24470, OB02G24490, OB02G24530, OB02G24550, OB02G24660, OB02G24750, OB02G24810, OB02G25320, OB02G25340, OB02G25370, OB02G25530, OB02G25620, OB02G25700, OB02G25730,
OB02G25820, OB02G25850, OB02G25860, OB02G25890, OB02G26110, OB02G26180, OB02G26390, OB02G26490, OB02G26520, OB02G26550, OB02G26580, OB02G26640, OB02G26770, OB02G27060, OB02G27240, OB02G27290, OB02G27300, OB02G27320, OB02G27330, OB02G27370, OB02G27480, OB02G27580, OB02G27590, OB02G27660, OB02G27690,
OB02G27800, OB02G27810, OB02G27920, OB02G27980, OB02G27990, OB02G28010, OB02G28040, OB02G28050, OB02G28280, OB02G28300, OB02G28310, OB02G28320, OB02G28370, OB02G28390, OB02G28480, OB02G28630, OB02G28670, OB02G28690, OB02G28700, OB02G28780, OB02G28810, OB02G28830, OB02G28930, OB02G28960, OB02G29130,
OB02G29340, OB02G29390, OB02G29400, OB02G29490, OB02G29580, OB02G29760, OB02G29780, OB02G29820, OB02G29850, OB02G29860, OB02G29880, OB02G30040, OB02G30070, OB02G30150, OB02G30170, OB02G30230, OB02G30300, OB02G30490, OB02G30570, OB02G30590, OB02G30670, OB02G30740, OB02G30780, OB02G30900, OB02G30950,
OB02G31080, OB02G31100, OB02G31130, OB02G31160, OB02G31250, OB02G31300, OB02G31330, OB02G31520, OB02G31530, OB02G31570, OB02G31580, OB02G31590, OB02G31690, OB02G31700, OB02G31720, OB02G31740, OB02G31870, OB02G31980, OB02G31990, OB02G32030, OB02G32060, OB02G32140, OB02G32150, OB02G32180, OB02G32400,
OB02G32410, OB02G32430, OB02G32560, OB02G32570, OB02G32790, OB02G32800, OB02G32820, OB02G32970, OB02G33010, OB02G33020, OB02G33080, OB02G33140, OB02G33180, OB02G33290, OB02G33330, OB02G33380, OB02G33460, OB02G33470, OB02G33480, OB02G33500, OB02G33630, OB02G33640, OB02G33660, OB02G33680, OB02G33780,
OB02G33790, OB02G33810, OB02G33840, OB02G33850, OB02G34080, OB02G34210, OB02G34220, OB02G34240, OB02G34250, OB02G34390, OB02G34420, OB02G34510, OB02G34610, OB02G34630, OB02G34760, OB02G34800, OB02G34860, OB02G34900, OB02G34910, OB02G34940, OB02G34990, OB02G35110, OB02G35200, OB02G35230, OB02G35260,
OB02G35290, OB02G35300, OB02G35340, OB02G35400, OB02G35410, OB02G35500, OB02G35560, OB02G35570, OB02G35620, OB02G35650, OB02G35790, OB02G35850, OB02G35970, OB02G36130, OB02G36190, OB02G36210, OB02G36230, OB02G36270, OB02G36300, OB02G36380, OB02G36410, OB02G36510, OB02G36530, OB02G36610, OB02G36640,
OB02G36740, OB02G37040, OB02G37060, OB02G37070, OB02G37240, OB02G37340, OB02G37350, OB02G37390, OB02G37400, OB02G37440, OB02G37450, OB02G37490, OB02G37590, OB02G37600, OB02G37640, OB02G37770, OB02G37810, OB02G37850, OB02G37880, OB02G38000, OB02G38170, OB02G38230, OB02G38240, OB02G38250, OB02G38270,
OB02G38350, OB02G38370, OB02G38390, OB02G38420, OB02G38450, OB02G38490, OB02G38510, OB02G38520, OB02G38600, OB02G38610, OB02G38660, OB02G38680, OB02G38720, OB02G38740, OB02G38780, OB02G38890, OB02G38910, OB02G38950, OB02G38960, OB02G38970, OB02G39060, OB02G39110, OB02G39150, OB02G39190, OB02G39200,
OB02G39210, OB02G39290, OB02G39320, OB02G39490, OB02G39500, OB02G39530, OB02G39550, OB02G39640, OB02G39730, OB02G39790, OB02G39840, OB02G40190, OB02G40200, OB02G40210, OB02G40280, OB02G40340, OB02G40390, OB02G40410, OB02G40470, OB02G40540, OB02G40720, OB02G40830, OB02G40870, OB02G40930, OB02G41070,
OB02G41190, OB02G41360, OB02G41400, OB02G41420, OB02G41530, OB02G41560, OB02G41670, OB02G41700, OB02G41780, OB02G42340, OB02G42360, OB02G42550, OB02G42590, OB02G42640, OB02G42650, OB02G42660, OB02G42710, OB02G42720, OB02G42750, OB02G42770, OB02G42940, OB02G42960, OB02G42990, OB02G43000, OB02G43050,
OB02G43160, OB02G43170, OB02G43200, OB02G43250, OB02G43370, OB02G43430, OB02G43460, OB02G43520, OB02G43590, OB02G43620, OB02G43690, OB02G43710, OB02G43770, OB02G43780, OB02G43810, OB02G43840, OB02G43860, OB02G43970, OB02G44150, OB02G44200, OB02G44350, OB02G44460, OB02G44470, OB02G44510, OB02G44570,
OB02G44620, OB02G44630, OB02G44670, OB02G44700, OB02G44720, OB02G44810, OB02G44830, OB02G44900, OB02G44920, OB02G44940, OB02G44960, OB02G45010, OB02G45050, OB02G45060, OB02G45070, OB02G45090, OB02G45100, OB02G45230, OB02G45300, OB02G45340, OB02G45350, OB02G45360, OB02G45460, OB03G10080, OB03G10220,
OB03G10240, OB03G10260, OB03G10370, OB03G10500, OB03G10620, OB03G10710, OB03G10790, OB03G10820, OB03G10850, OB03G10980, OB03G11010, OB03G11050, OB03G11110, OB03G11190, OB03G11310, OB03G11350, OB03G11360, OB03G11450, OB03G11470, OB03G11560, OB03G11620, OB03G11680, OB03G11760, OB03G11790, OB03G11860,
OB03G11920, OB03G12090, OB03G12290, OB03G12430, OB03G12500, OB03G12530, OB03G12660, OB03G12670, OB03G12680, OB03G12700, OB03G12710, OB03G12810, OB03G12880, OB03G12940, OB03G12950, OB03G12970, OB03G13070, OB03G13100, OB03G13290, OB03G13400, OB03G13470, OB03G13480, OB03G13530, OB03G13540, OB03G13560,
OB03G13570, OB03G13740, OB03G13820, OB03G13940, OB03G14070, OB03G14120, OB03G14150, OB03G14360, OB03G14440, OB03G14460, OB03G14620, OB03G14630, OB03G14640, OB03G14740, OB03G14790, OB03G14910, OB03G14970, OB03G14990, OB03G15000, OB03G15160, OB03G15170, OB03G15320, OB03G15360, OB03G15370, OB03G15390,
OB03G15420, OB03G15510, OB03G15520, OB03G15680, OB03G15700, OB03G15730, OB03G15760, OB03G15770, OB03G15790, OB03G15870, OB03G15880, OB03G16040, OB03G16290, OB03G16330, OB03G16430, OB03G16440, OB03G16470, OB03G16490, OB03G16560, OB03G16570, OB03G16600, OB03G16610, OB03G16740, OB03G16770, OB03G16780,
OB03G16950, OB03G17050, OB03G17120, OB03G17260, OB03G17310, OB03G17330, OB03G17400, OB03G17470, OB03G17480, OB03G17530, OB03G17680, OB03G17700, OB03G17830, OB03G17920, OB03G17990, OB03G18450, OB03G18570, OB03G18610, OB03G18660, OB03G18780, OB03G18790, OB03G18870, OB03G18970, OB03G19050, OB03G19110,
OB03G19190, OB03G19210, OB03G19220, OB03G19300, OB03G19320, OB03G19480, OB03G19610, OB03G19860, OB03G19940, OB03G19990, OB03G20000, OB03G20010, OB03G20050, OB03G20090, OB03G20110, OB03G20190, OB03G20220, OB03G20230, OB03G20250, OB03G20270, OB03G20510, OB03G20520, OB03G20580, OB03G20590, OB03G20600,
OB03G20740, OB03G20800, OB03G20840, OB03G20870, OB03G20990, OB03G21030, OB03G21110, OB03G21120, OB03G21160, OB03G21260, OB03G21350, OB03G21370, OB03G21460, OB03G21490, OB03G21510, OB03G21550, OB03G21600, OB03G21610, OB03G21670, OB03G21720, OB03G21740, OB03G21770, OB03G21790, OB03G21810, OB03G21820,
OB03G21870, OB03G21930, OB03G21940, OB03G21970, OB03G22120, OB03G22160, OB03G22230, OB03G22250, OB03G22260, OB03G22330, OB03G22350, OB03G22370, OB03G22390, OB03G22420, OB03G22510, OB03G22630, OB03G22950, OB03G22990, OB03G23010, OB03G23050, OB03G23120, OB03G23130, OB03G23290, OB03G23310, OB03G23340,
OB03G23350, OB03G23370, OB03G23390, OB03G23400, OB03G23420, OB03G23430, OB03G23460, OB03G23540, OB03G23590, OB03G23640, OB03G23720, OB03G23750, OB03G23760, OB03G23810, OB03G23860, OB03G23990, OB03G24010, OB03G24070, OB03G24080, OB03G24100, OB03G24110, OB03G24140, OB03G24190, OB03G24200, OB03G24230,
OB03G24260, OB03G24290, OB03G24320, OB03G24330, OB03G24420, OB03G24440, OB03G24460, OB03G24490, OB03G24600, OB03G24630, OB03G24710, OB03G24720, OB03G24790, OB03G24800, OB03G24820, OB03G24830, OB03G24840, OB03G24850, OB03G24930, OB03G25050, OB03G25090, OB03G25100, OB03G25190, OB03G25240, OB03G25320,
OB03G25330, OB03G25370, OB03G25430, OB03G25510, OB03G25660, OB03G25680, OB03G25690, OB03G25700, OB03G25810, OB03G25820, OB03G26000, OB03G26080, OB03G26100, OB03G26170, OB03G26200, OB03G26210, OB03G26220, OB03G26280, OB03G26350, OB03G26360, OB03G26390, OB03G26440, OB03G26480, OB03G26500, OB03G26560,
OB03G26600, OB03G26620, OB03G26660, OB03G26810, OB03G27080, OB03G27130, OB03G27150, OB03G27200, OB03G27300, OB03G27320, OB03G27370, OB03G27380, OB03G27440, OB03G27660, OB03G27710, OB03G27730, OB03G27740, OB03G27760, OB03G27790, OB03G27910, OB03G27940, OB03G27950, OB03G28150, OB03G28180, OB03G28220,
OB03G28230, OB03G28450, OB03G28460, OB03G28500, OB03G28520, OB03G28550, OB03G28560, OB03G28570, OB03G28610, OB03G28630, OB03G28640, OB03G28660, OB03G28700, OB03G28770, OB03G28790, OB03G28800, OB03G28820, OB03G28970, OB03G29020, OB03G29140, OB03G29250, OB03G29460, OB03G29580, OB03G29610, OB03G29660,
OB03G29830, OB03G29910, OB03G29940, OB03G30090, OB03G30210, OB03G30280, OB03G30300, OB03G30310, OB03G30330, OB03G30430, OB03G30640, OB03G30950, OB03G31080, OB03G31150, OB03G31210, OB03G31350, OB03G31410, OB03G31560, OB03G31590, OB03G32090, OB03G32250, OB03G32330, OB03G32350, OB03G32440, OB03G32500,
OB03G32530, OB03G32630, OB03G32650, OB03G32660, OB03G32820, OB03G32840, OB03G33160, OB03G33170, OB03G33250, OB03G33260, OB03G33660, OB03G33750, OB03G33820, OB03G34230, OB03G34480, OB03G34660, OB03G34720, OB03G34730, OB03G35000, OB03G35190, OB03G35210, OB03G35220, OB03G35270, OB03G35500, OB03G35510,
OB03G35670, OB03G35690, OB03G35700, OB03G35990, OB03G36020, OB03G36050, OB03G36100, OB03G36140, OB03G36160, OB03G36540, OB03G36550, OB03G36560, OB03G36640, OB03G37020, OB03G37070, OB03G37100, OB03G37140, OB03G37150, OB03G37300, OB03G37390, OB03G37400, OB03G37640, OB03G37690, OB03G37730, OB03G37800,
OB03G37820, OB03G37870, OB03G37990, OB03G38010, OB03G38030, OB03G38060, OB03G38140, OB03G38240, OB03G38250, OB03G38330, OB03G38380, OB03G38420, OB03G38450, OB03G38490, OB03G38520, OB03G38650, OB03G38660, OB03G38740, OB03G38840, OB03G38960, OB03G39020, OB03G39120, OB03G39140, OB03G39340, OB03G39390,
OB03G39510, OB03G39560, OB03G39610, OB03G39620, OB03G39710, OB03G39780, OB03G39840, OB03G39980, OB03G39990, OB03G40160, OB03G40180, OB03G40290, OB03G40320, OB03G40370, OB03G40380, OB03G40400, OB03G40440, OB03G40520, OB03G40610, OB03G40660, OB03G40700, OB03G40890, OB03G40960, OB03G40970, OB03G40990,
OB03G41010, OB03G41100, OB03G41190, OB03G41210, OB03G41250, OB03G41260, OB03G41270, OB03G41280, OB03G41350, OB03G41390, OB03G41520, OB03G41530, OB03G41550, OB03G41560, OB03G41590, OB03G41600, OB03G41630, OB03G41740, OB03G41770, OB03G41800, OB03G41810, OB03G41850, OB03G41860, OB03G41980, OB03G42000,
OB03G42060, OB03G42110, OB03G42130, OB03G42140, OB03G42150, OB03G42160, OB03G42200, OB03G42230, OB03G42270, OB03G42280, OB03G42330, OB03G42340, OB03G42360, OB03G42400, OB03G42420, OB03G42490, OB03G42500, OB03G42700, OB03G42970, OB03G43000, OB03G43270, OB03G43490, OB03G43540, OB03G43550, OB03G43580,
OB03G43670, OB03G43680, OB03G43790, OB03G43860, OB03G43890, OB03G43900, OB03G44070, OB03G44180, OB03G44250, OB03G44280, OB03G44330, OB03G44340, OB03G44400, OB03G44440, OB03G44510, OB03G44550, OB03G44660, OB03G44690, OB03G44730, OB03G44770, OB03G44880, OB03G44890, OB03G44910, OB03G44990, OB03G45150,
OB03G45160, OB03G45190, OB03G45210, OB03G45240, OB03G45280, OB03G45290, OB03G45360, OB03G45470, OB03G45480, OB03G45490, OB03G45600, OB03G45690, OB03G45700, OB03G45720, OB03G45870, OB03G45980, OB03G46010, OB03G46110, OB03G46190, OB03G46200, OB03G46270, OB03G46300, OB03G46320, OB03G46360, OB03G46400,
OB03G46420, OB03G46430, OB03G46440, OB03G46450, OB03G46490, OB03G46510, OB03G46530, OB03G46630, OB03G46670, OB03G46700, OB03G46820, OB03G46830, OB03G46850, OB03G46960, OB03G46970, OB03G46980, OB03G47040, OB03G47170, OB03G47320, OB03G47330, OB03G47350, OB03G47500, OB03G47510, OB03G47630, OB03G47650,
OB03G47790, OB03G47820, OB03G47830, OB03G47840, OB03G47860, OB03G47920, OB03G47950, OB03G47990, OB03G48240, OB03G48390, OB03G48400, OB03G48660, OB03G48680, OB03G48710, OB03G48830, OB03G48950, OB03G48960, OB04G10200, OB04G10220, OB04G10280, OB04G10360, OB04G10470, OB04G10500, OB04G10560, OB04G10590,
OB04G10650, OB04G10700, OB04G11200, OB04G11220, OB04G12470, OB04G12500, OB04G12520, OB04G12530, OB04G12610, OB04G12620, OB04G12630, OB04G12820, OB04G12980, OB04G13410, OB04G13590, OB04G13840, OB04G13910, OB04G13960, OB04G14220, OB04G14260, OB04G14540, OB04G14730, OB04G14830, OB04G15080, OB04G15160,
OB04G15300, OB04G15480, OB04G15530, OB04G15540, OB04G15710, OB04G15830, OB04G15870, OB04G15880, OB04G16000, OB04G16080, OB04G16330, OB04G16540, OB04G16870, OB04G17000, OB04G17160, OB04G17170, OB04G17180, OB04G17300, OB04G17370, OB04G17380, OB04G17420, OB04G17450, OB04G17570, OB04G17610, OB04G17660,
OB04G17670, OB04G17740, OB04G17910, OB04G17930, OB04G17940, OB04G18090, OB04G18100, OB04G18170, OB04G18180, OB04G18600, OB04G18610, OB04G18650, OB04G18660, OB04G18700, OB04G18860, OB04G18870, OB04G18990, OB04G19080, OB04G19180, OB04G19200, OB04G19220, OB04G19230, OB04G19270, OB04G19320, OB04G19340,
OB04G19370, OB04G19450, OB04G19460, OB04G19540, OB04G19630, OB04G19700, OB04G19720, OB04G19790, OB04G19850, OB04G20060, OB04G20220, OB04G20390, OB04G20410, OB04G20430, OB04G20440, OB04G20560, OB04G20680, OB04G20730, OB04G20750, OB04G20830, OB04G20880, OB04G20940, OB04G20970, OB04G20990, OB04G21020,
OB04G21060, OB04G21070, OB04G21110, OB04G21120, OB04G21230, OB04G21330, OB04G21380, OB04G21390, OB04G21400, OB04G21420, OB04G21540, OB04G21570, OB04G21640, OB04G21690, OB04G21710, OB04G21730, OB04G21820, OB04G21850, OB04G21910, OB04G21950, OB04G21960, OB04G21970, OB04G22050, OB04G22090, OB04G22190,
OB04G22200, OB04G22210, OB04G22400, OB04G22430, OB04G22440, OB04G22460, OB04G22690, OB04G22740, OB04G22750, OB04G22830, OB04G22900, OB04G22960, OB04G23110, OB04G23130, OB04G23170, OB04G23280, OB04G23330, OB04G23350, OB04G23390, OB04G23420, OB04G23490, OB04G23500, OB04G23520, OB04G23530, OB04G23560,
OB04G23570, OB04G23660, OB04G23670, OB04G23740, OB04G23780, OB04G23790, OB04G23980, OB04G24010, OB04G24060, OB04G24100, OB04G24240, OB04G24380, OB04G24390, OB04G24530, OB04G24580, OB04G24670, OB04G24680, OB04G24830, OB04G24860, OB04G24900, OB04G24910, OB04G24960, OB04G24970, OB04G25160, OB04G25270,
OB04G25350, OB04G25360, OB04G25370, OB04G25390, OB04G25400, OB04G25450, OB04G25460, OB04G25500, OB04G25530, OB04G25560, OB04G25590, OB04G25880, OB04G25910, OB04G25920, OB04G26040, OB04G26060, OB04G26100, OB04G26240, OB04G26350, OB04G26430, OB04G26440, OB04G26460, OB04G26490, OB04G26500, OB04G26510,
OB04G26560, OB04G26600, OB04G26670, OB04G26820, OB04G26830, OB04G26860, OB04G26920, OB04G26990, OB04G27050, OB04G27090, OB04G27100, OB04G27140, OB04G27150, OB04G27180, OB04G27200, OB04G27220, OB04G27320, OB04G27380, OB04G27490, OB04G27570, OB04G27580, OB04G27610, OB04G27620, OB04G27710, OB04G27790,
OB04G27800, OB04G27810, OB04G27820, OB04G27880, OB04G27920, OB04G27970, OB04G27980, OB04G27990, OB04G28030, OB04G28050, OB04G28090, OB04G28170, OB04G28180, OB04G28210, OB04G28230, OB04G28260, OB04G28460, OB04G28510, OB04G28530, OB04G28540, OB04G28680, OB04G28750, OB04G28770, OB04G28790, OB04G28830,
OB04G28840, OB04G28880, OB04G28900, OB04G28970, OB04G29000, OB04G29010, OB04G29030, OB04G29050, OB04G29060, OB04G29070, OB04G29080, OB04G29120, OB04G29130, OB04G29140, OB04G29190, OB04G29340, OB04G29380, OB04G29390, OB04G29460, OB04G29510, OB04G29520, OB04G29590, OB04G29600, OB04G29620, OB04G29660,
OB04G29720, OB04G29750, OB04G29760, OB04G29930, OB04G29970, OB04G29990, OB04G30010, OB04G30070, OB04G30130, OB04G30300, OB04G30320, OB04G30330, OB04G30380, OB04G30690, OB04G30740, OB04G30890, OB04G30920, OB04G31010, OB04G31120, OB04G31380, OB04G31590, OB04G31650, OB04G31680, OB04G31690, OB04G31710,
OB04G31740, OB04G31750, OB04G31800, OB04G31810, OB04G31830, OB04G31880, OB04G31910, OB04G31940, OB04G32030, OB04G32340, OB04G32430, OB04G32540, OB04G32800, OB04G32840, OB04G32870, OB04G32930, OB04G32960, OB04G33060, OB04G33080, OB04G33170, OB04G33250, OB04G33270, OB04G33390, OB04G33450, OB04G33460,
OB04G33550, OB04G33620, OB04G33760, OB04G33800, OB04G33850, OB04G33940, OB04G33990, OB04G34100, OB04G34220, OB04G34230, OB04G34270, OB04G34480, OB04G34620, OB04G34690, OB04G34720, OB04G34730, OB04G34750, OB04G34770, OB04G35000, OB04G35040, OB04G35060, OB04G35110, OB04G35120, OB04G35160, OB04G35220,
OB04G35240, OB04G35400, OB04G35420, OB04G35440, OB04G35470, OB04G35510, OB04G35530, OB04G35550, OB04G35590, OB04G35630, OB04G35700, OB04G35810, OB04G35850, OB04G35860, OB04G35870, OB04G35880, OB04G35910, OB04G35970, OB04G35980, OB04G36100, OB04G36140, OB04G36210, OB04G36220, OB04G36310, OB04G36320,
OB04G36430, OB04G36510, OB04G36520, OB04G36530, OB04G36630, OB04G36660, OB04G36750, OB04G36800, OB04G36820, OB04G36970, OB04G36980, OB04G37070, OB04G37120, OB04G37170, OB04G37180, OB04G37390, OB04G37400, OB04G37460, OB04G37490, OB04G37580, OB04G37800, OB05G10160, OB05G10320, OB05G10350, OB05G10480,
OB05G10550, OB05G10770, OB05G10870, OB05G10960, OB05G10990, OB05G11050, OB05G11060, OB05G11070, OB05G11080, OB05G11140, OB05G11320, OB05G11410, OB05G11420, OB05G11460, OB05G11700, OB05G11760, OB05G11770, OB05G11790, OB05G11850, OB05G11880, OB05G11930, OB05G12020, OB05G12090, OB05G12200, OB05G12230,
OB05G12260, OB05G12280, OB05G12350, OB05G12360, OB05G12470, OB05G12570, OB05G12580, OB05G12630, OB05G12660, OB05G12670, OB05G12710, OB05G12890, OB05G12900, OB05G12980, OB05G13060, OB05G13120, OB05G13140, OB05G13260, OB05G13300, OB05G13310, OB05G13330, OB05G13540, OB05G13560, OB05G13590, OB05G13600,
OB05G13680, OB05G13730, OB05G13740, OB05G13860, OB05G13880, OB05G13980, OB05G14020, OB05G14050, OB05G14060, OB05G14290, OB05G14350, OB05G14370, OB05G14410, OB05G14450, OB05G14640, OB05G14710, OB05G14770, OB05G14880, OB05G14910, OB05G14940, OB05G14970, OB05G14980, OB05G15350, OB05G15390, OB05G15430,
OB05G15480, OB05G15610, OB05G15790, OB05G15820, OB05G16230, OB05G16310, OB05G16330, OB05G16350, OB05G16370, OB05G16500, OB05G16510, OB05G16520, OB05G16780, OB05G16790, OB05G17000, OB05G17150, OB05G17250, OB05G17360, OB05G17960, OB05G18240, OB05G18260, OB05G18300, OB05G18330, OB05G18600, OB05G18860,
OB05G19020, OB05G19180, OB05G19200, OB05G19260, OB05G19330, OB05G19520, OB05G19600, OB05G19620, OB05G19630, OB05G19800, OB05G20010, OB05G20110, OB05G20180, OB05G20270, OB05G20320, OB05G20350, OB05G20490, OB05G20540, OB05G20580, OB05G20610, OB05G20630, OB05G20690, OB05G20720, OB05G20740, OB05G20950,
OB05G21020, OB05G21060, OB05G21130, OB05G21190, OB05G21270, OB05G21410, OB05G21580, OB05G21590, OB05G21600, OB05G21650, OB05G21930, OB05G22040, OB05G22050, OB05G22070, OB05G22080, OB05G22140, OB05G22160, OB05G22190, OB05G22320, OB05G22400, OB05G22840, OB05G22890, OB05G23050, OB05G23110, OB05G23220,
OB05G23280, OB05G23360, OB05G23450, OB05G23470, OB05G23500, OB05G23640, OB05G23690, OB05G23720, OB05G23770, OB05G23970, OB05G24030, OB05G24230, OB05G24240, OB05G24280, OB05G24320, OB05G24390, OB05G24400, OB05G24410, OB05G24450, OB05G24460, OB05G24660, OB05G24780, OB05G24820, OB05G25140, OB05G25210
